Organism: Pseudonocardia asaccharolytica DSM 44247 = NBRC 16224. Proteins placed by automatic annotation (unreviewed entries).

Member: glutamate--cysteine ligase (EC 6.3.2.2). Genes: gshA (PA7_05060, A0A511CVR0)
  L-cysteine + L-glutamate + ATP = gamma-L-glutamyl-L-cysteine + ADP + phosphate + H(+) [RHEA:13285]
Member: L-histidine N(alpha)-methyltransferase (EC 2.1.1.44). Genes: egtD (PA7_05090, A0A511CVS2)
  L-histidine + 3 S-adenosyl-L-methionine = hercynine + 3 S-adenosyl-L-homocysteine + 3 H(+) [RHEA:38471]
Member: gamma-glutamyl hercynylcysteine S-oxide synthase (EC 1.14.99.50). Genes: egtB (PA7_05070, A0A511CVR7)
  gamma-L-glutamyl-L-cysteine + hercynine + O2 = gamma-L-glutamyl-hercynylcysteine S-oxide + H2O [RHEA:42672]
Member: gamma-glutamyl hercynylcysteine S-oxide hydrolase (EC 3.5.1.118). Genes: egtC (PA7_05080, A0A511CVU5)
  gamma-L-glutamyl-hercynylcysteine S-oxide + H2O = S-(hercyn-2-yl)-L-cysteine S-oxide + L-glutamate [RHEA:42684]

Pathway: ergothioneine biosynthesis (amino-acid biosynthesis) in Pseudonocardia asaccharolytica DSM 44247 = NBRC 16224.
